A KEGG organism pathway
Organism: Streptococcus dysgalactiae subsp. equisimilis RE378 (Prokaryotes > Bacteria > Bacilli > Streptococcus)
Projected from a reference pathway through KEGG orthologs, so not all of it need apply to this organism.

[Genes]
- GGS_0280: hypothetical protein [K24915]
- GGS_1279: beta-glucuronidase [K01195; EC 3.2.1.31]
- GGS_1280: beta-glucuronidase [K01195; EC 3.2.1.31]
- hyl (GGS_1455): hyaluronoglucosaminidase [K01197; EC 3.2.1.35]

Name of this pathway: Lysosome - Streptococcus dysgalactiae subsp. equisimilis RE378
KEGG pathway sda04142
Class: Cellular Processes > Transport and catabolism
